Tyrosine metabolism - Gluconobacter albidus
KEGG pathway gal00350
Organism: Gluconobacter albidus (Prokaryotes > Bacteria > Alphaproteobacteria > Gluconobacter)
Projected from a reference pathway through KEGG orthologs, so not all of it need apply to this organism.
Class: Metabolism > Amino acid metabolism

## Reactions
L-Tyrosine <=> 3-(4-Hydroxyphenyl)pyruvate. L-Tyrosine + 2-Oxoglutarate <=> 3-(4-Hydroxyphenyl)pyruvate + L-Glutamate (R00734, EC 2.6.1.1, 2.6.1.9). Catalysed by aspartate aminotransferase: A0U94_05630, A0U94_07950, A0U94_07955; histidinol-phosphate aminotransferase: A0U94_06150, A0U94_02590.
Succinate semialdehyde => Succinate. Succinate semialdehyde + NAD+ + H2O <=> Succinate + NADH + H+ (R00713, EC 1.2.1.16). Catalysed by succinate-semialdehyde dehydrogenase / glutarate-semialdehyde dehydrogenase: A0U94_13260.
Succinate semialdehyde => Succinate. Succinate semialdehyde + NADP+ + H2O <=> Succinate + NADPH + H+ (R00714, EC 1.2.1.16, 1.2.1.79). Catalysed by succinate-semialdehyde dehydrogenase / glutarate-semialdehyde dehydrogenase: A0U94_13260.
3,4-Dihydroxyphenylethyleneglycol <=> 3,4-Dihydroxymandelaldehyde. 3,4-Dihydroxyphenylethyleneglycol + NAD+ <=> 3,4-Dihydroxymandelaldehyde + NADH + H+ (R04880, EC 1.1.1.1). Catalysed by S-(hydroxymethyl)glutathione dehydrogenase / alcohol dehydrogenase: A0U94_14280, A0U94_14335, A0U94_04200.
